A KEGG organism pathway
Organism: Candidatus Nitrospira inopinata (Prokaryotes > Bacteria > Nitrospirota > Nitrospira)
Projected from a reference pathway through KEGG orthologs, so not all of it need apply to this organism.

Reaction sequence 1
1) L-Valine <=> 3-Methyl-2-oxobutanoic acid. L-Valine + 2-Oxoglutarate <=> 3-Methyl-2-oxobutanoic acid + L-Glutamate (R01214, EC 2.6.1.42). Catalysed by branched-chain amino acid aminotransferase: ilvE (NITINOP_1385), ilvE (NITINOP_3162).
2) 3-Methyl-2-oxobutanoic acid => 2-Dehydropantoate. 5,10-Methylenetetrahydrofolate + 3-Methyl-2-oxobutanoic acid + H2O <=> Tetrahydrofolate + 2-Dehydropantoate (R01226, EC 2.1.2.11). Catalysed by 3-methyl-2-oxobutanoate hydroxymethyltransferase: panB (NITINOP_0247).
3) 2-Dehydropantoate <=> (R)-Pantoate. (R)-Pantoate + NADP+ <=> 2-Dehydropantoate + NADPH + H+ (R02472, EC 1.1.1.169). Catalysed by 2-dehydropantoate 2-reductase: NITINOP_2723.
4) New starting compound: L-Aspartate => beta-Alanine. L-Aspartate <=> beta-Alanine + CO2 (R00489, EC 4.1.1.11). Catalysed by aspartate 1-decarboxylase: panD (NITINOP_2369).
5) (R)-Pantoate + beta-Alanine => Pantothenate. ATP + (R)-Pantoate + beta-Alanine <=> AMP + Diphosphate + Pantothenate (R02473, EC 6.3.2.1). Catalysed by pantoate--beta-alanine ligase: panC (NITINOP_1233).

Reaction sequence 2
1) Pantothenate => D-4'-Phosphopantothenate. ATP + Pantothenate <=> ADP + D-4'-Phosphopantothenate (R03018, EC 2.7.1.33). Catalysed by type III pantothenate kinase: coaX (NITINOP_2542).
2) D-4'-Phosphopantothenate => (R)-4'-Phosphopantothenoyl-L-cysteine. CTP + D-4'-Phosphopantothenate + L-Cysteine <=> CMP + Diphosphate + (R)-4'-Phosphopantothenoyl-L-cysteine (R04231, EC 6.3.2.5). Catalysed by phosphopantothenoylcysteine decarboxylase / phosphopantothenate---cysteine ligase: dfp (NITINOP_2782).
3) (R)-4'-Phosphopantothenoyl-L-cysteine => Pantetheine 4'-phosphate. (R)-4'-Phosphopantothenoyl-L-cysteine <=> Pantetheine 4'-phosphate + CO2 (R03269, EC 4.1.1.36). Catalysed by phosphopantothenoylcysteine decarboxylase / phosphopantothenate---cysteine ligase: dfp.
4) Pantetheine 4'-phosphate <=> Dephospho-CoA. ATP + Pantetheine 4'-phosphate <=> Diphosphate + Dephospho-CoA (R03035, EC 2.7.7.3). Catalysed by pantetheine-phosphate adenylyltransferase: coaD (NITINOP_2667).
5) Dephospho-CoA => CoA. ATP + Dephospho-CoA <=> ADP + CoA (R00130, EC 2.7.1.24). Catalysed by dephospho-CoA kinase: coaE (NITINOP_2714).

Further reactions
Pantetheine 4'-phosphate <=> Dephospho-CoA. Dephospho-CoA + H2O <=> Pantetheine 4'-phosphate + AMP (R03036, EC 3.6.1.9). Catalysed by nucleoside triphosphate diphosphatase: mazG (NITINOP_2226).
CoA + Apo-[acyl-carrier protein] => Acyl-carrier protein + Adenosine 3',5'-bisphosphate. CoA + Apo-[acyl-carrier protein] <=> Adenosine 3',5'-bisphosphate + Acyl-carrier protein (R01625, EC 2.7.8.-). Catalysed by 4'-phosphopantetheinyl transferase: NITINOP_2717.
Pyruvate => (S)-2-Acetolactate. (S)-2-Acetolactate + CO2 <=> 2 Pyruvate (R00226, EC 2.2.1.6). Catalysed by acetolactate synthase I/II/III large subunit: ilvI (NITINOP_0105); acetolactate synthase I/III small subunit: ilvH (NITINOP_0104).
(S)-2-Acetolactate => (R)-2,3-Dihydroxy-3-methylbutanoate. (R)-2,3-Dihydroxy-3-methylbutanoate + NADP+ <=> (S)-2-Acetolactate + NADPH + H+ (R04439, EC 1.1.1.86). Catalysed by ketol-acid reductoisomerase: ilvC (NITINOP_0103).
(R)-2,3-Dihydroxy-3-methylbutanoate => 3-Methyl-2-oxobutanoic acid. (R)-2,3-Dihydroxy-3-methylbutanoate <=> 3-Methyl-2-oxobutanoic acid + H2O (R04441, EC 4.2.1.9). Catalysed by dihydroxy-acid dehydratase: ilvD (NITINOP_2654).
Pantetheine => Pantetheine 4'-phosphate. ATP + Pantetheine <=> ADP + Pantetheine 4'-phosphate (R02971, EC 2.7.1.33). Catalysed by type III pantothenate kinase: coaX.
N-((R)-Pantothenoyl)-L-cysteine => (R)-4'-Phosphopantothenoyl-L-cysteine. ATP + N-((R)-Pantothenoyl)-L-cysteine <=> ADP + (R)-4'-Phosphopantothenoyl-L-cysteine (R04391, EC 2.7.1.33). Catalysed by type III pantothenate kinase: coaX.

Name of this pathway: Pantothenate and CoA biosynthesis - Candidatus Nitrospira inopinata
KEGG pathway nio00770
Class: Metabolism > Metabolism of cofactors and vitamins

Modules complete in this genome
Valine/isoleucine biosynthesis, pyruvate => valine / 2-oxobutanoate => isoleucine (M00019)
Pantothenate biosynthesis, valine/L-aspartate => pantothenate (M00119)
Coenzyme A biosynthesis, pantothenate => CoA (M00120)
